Target: Ppif
Organism: Rattus norvegicus (translated from human by orthology)
Identifier: P29117
Protein name: Peptidyl-prolyl cis-trans isomerase F, mitochondrial

Regulation collected from pathway and interaction resources:
Gsk3b activates Ppif [PhosphoSite, SIGNOR, iPTMnet; PMID 32814770]
Signalling regulators without a cited paper, each activates Ppif: A6KFB0, Hadh, Hsd17b10, Ppid [KEGG]
Signalling regulators without a cited paper, each inhibits Ppif: Prkce [KEGG]
Myc (Myc proto-oncogene protein) induces transcription of Ppif [JASPAR, TFactS, DoRothEA confidence A; PMID 11983916]